Phytoene biosynthesis in Streptomyces fodineus

Class: Carotenoid biosynthesis. Proteins placed by automatic annotation (unreviewed entries).

Other members. Genes: BFF78_06435 (A0A1D7Y572)
